# Vesicle trafficking > ER export trafficking > Coat protein II (COPII) coatomer machinery > coat protein complex > scaffolding component Sec13

Organism: Erigeron canadensis
Source: MapMan bin assignment (PLAZA 5.0)

Genes assigned to this bin (2):
- ECA248G0849
- ECA233G1051

Identifier: 22.1.1.1.1
Parent bin: Vesicle trafficking > ER export trafficking > Coat protein II (COPII) coatomer machinery > coat protein complex
